A KEGG organism pathway
Organism: Halobaculum sp. CBA1158 (Prokaryotes > Archaea > Methanobacteriota > Halobaculum)
Derived from the reference map by orthology, which does not show that the pathway is active here.

Interactions and regulation (reference wiring, genes placed by orthology):
  Key: -> activation, -| inhibition, => induced expression, =| repressed expression, --- binding, -+- dissociation, ..> indirect effect, -/- lost interaction, ... state change.
  Hbl1158_04060 [MMAB] -> Cob(II)alamin (binding/association)
  Cobamide coenzyme --- meaB

Genes:
  Hbl1158_04060: cob(I)yrinic acid a,c-diamide adenosyltransferase [K00798; EC 2.5.1.17]
  meaB (Hbl1158_05210): methylmalonyl Co-A mutase-associated GTPase MeaB [K07588; EC 3.6.5.-]

Name of this pathway: Cobalamin transport and metabolism - Halobaculum sp. CBA1158
KEGG pathway hacb04980
Class: Organismal Systems > Digestive system
